Succinyl-CoA degradation in Ascaris suum

Class: Ketone metabolism. Proteins placed by automatic annotation (unreviewed entries).

Sub-pathway: acetoacetyl-CoA from succinyl-CoA
Step 1 of 1: 3-oxoacid CoA-transferase (EC 2.8.3.5). Genes: F1KX60, F1KYW0
  a 3-oxo acid + succinyl-CoA = a 3-oxoacyl-CoA + succinate [RHEA:24564]

Not placed at a step:
Other members. Genes: F1L593, F1L597, F1L5B8
